Sulfur metabolism - Paenibacillus barcinonensis
KEGG pathway pbac00920
Organism: Paenibacillus barcinonensis (Prokaryotes > Bacteria > Bacilli > Paenibacillus)
Genes are placed on KEGG's reference pathway by orthology. The organism may not use every step.
Class: Metabolism > Energy metabolism

[Cysteine biosynthesis, serine => cysteine (module M00021, complete in this genome)]
1) L-Serine => O-Acetyl-L-serine. L-Serine + Acetyl-CoA <=> O-Acetyl-L-serine + CoA (R00586, EC 2.3.1.30). Catalysed by serine O-acetyltransferase: cysE (HUB98_13785).
2) O-Acetyl-L-serine + Hydrogen sulfide => L-Cysteine. O-Acetyl-L-serine + Hydrogen sulfide <=> L-Cysteine + Acetate (R00897, EC 2.5.1.47). Catalysed by cysteine synthase: cysK (HUB98_07090), cysK (HUB98_17410).

[Assimilatory sulfate reduction, sulfate => H2S (module M00176, partly present)]
1) Sulfate <=> Adenylyl sulfate. ATP + Sulfate <=> Diphosphate + Adenylyl sulfate (R00529, EC 2.7.7.4). Catalysed by sulfate adenylyltransferase: sat (HUB98_13505).
2) Adenylyl sulfate => 3'-Phosphoadenylyl sulfate. ATP + Adenylyl sulfate <=> ADP + 3'-Phosphoadenylyl sulfate (R00509, EC 2.7.1.25). Catalysed by adenylylsulfate kinase: cysC (HUB98_19360), cysC (HUB98_25675).
3) 3'-Phosphoadenylyl sulfate => Sulfite. Thioredoxin + 3'-Phosphoadenylyl sulfate <=> Thioredoxin disulfide + Sulfite + Adenosine 3',5'-bisphosphate (R02021, EC 1.8.4.8). Catalysed by phosphoadenosine phosphosulfate reductase: HUB98_13510.
4) Sulfite <=> Hydrogen sulfide. Hydrogen sulfide + 3 NADP+ + 3 H2O <=> Sulfite + 3 NADPH + 3 H+ (R00858, EC 1.8.1.2). Catalysed by sulfite reductase (NADPH) hemoprotein beta-component: cysI (HUB98_00535).

[Further reactions]
* Thiosulfate => Tetrathionate. 2 Thiosulfate + Decylubiquinone <=> Tetrathionate + Decylubiquinol (R07177, EC 1.8.5.2). Catalysed by thiosulfate dehydrogenase (quinone) large subunit: HUB98_21005.
* 3'-Phosphoadenylyl sulfate => Adenylyl sulfate. 3'-Phosphoadenylyl sulfate + H2O <=> Adenylyl sulfate + Orthophosphate (R00508, EC 3.1.3.7). Catalysed by bifunctional oligoribonuclease and PAP phosphatase NrnA: HUB98_28210.
* O-Succinyl-L-homoserine + Hydrogen sulfide => Succinate + L-Homocysteine. O-Succinyl-L-homoserine + Hydrogen sulfide <=> L-Homocysteine + Succinate (R01288, EC 2.5.1.48). Catalysed by cystathionine gamma-synthase: HUB98_25405.
* Thiosulfate => Sulfite. Thiosulfate + Cyanide ion <=> Sulfite + Thiocyanate (R01931, EC 2.8.1.1). Catalysed by thiosulfate/3-mercaptopyruvate sulfurtransferase: HUB98_09395.
* L-Homoserine => O-Succinyl-L-homoserine. Succinyl-CoA + L-Homoserine <=> CoA + O-Succinyl-L-homoserine (R01777, EC 2.3.1.46). Catalysed by homoserine O-succinyltransferase/O-acetyltransferase: metA (HUB98_25400).
* Alkanesulfonate => Sulfite. Alkanesulfonate + Reduced FMN + Oxygen <=> Aldehyde + FMN + Sulfite + H2O (R07210, EC 1.14.14.5). Catalysed by FMN reductase: ssuE (HUB98_11450); alkanesulfonate monooxygenase: HUB98_07290.
* Methanesulfonic acid => Sulfite. Methanesulfonic acid + Reduced FMN + Oxygen <=> FMN + Sulfite + H2O + Formaldehyde (R10206, EC 1.14.14.34, 1.14.14.5). Catalysed by FMN reductase: ssuE; alkanesulfonate monooxygenase: HUB98_07290.

[Other genes on the map]
* HUB98_19890: sulfate ABC transporter substrate-binding protein [K23163]
* HUB98_23815: sulfate ABC transporter substrate-binding protein [K23163]
* cysT (HUB98_19895): sulfate ABC transporter permease subunit CysT [K02046]
* cysT (HUB98_23800): sulfate ABC transporter permease subunit CysT [K02046]
* cysW (HUB98_19900): sulfate ABC transporter permease subunit CysW [K02047]
* HUB98_23805: sulfate ABC transporter permease subunit [K02047]
* cysA (HUB98_23810): sulfate ABC transporter ATP-binding protein [K02045; EC 7.3.2.3]

[Modules complete in this genome]
* Cysteine biosynthesis, serine => cysteine (M00021)
